Protein modification > phosphorylation > TKL protein kinase superfamily > URK kinase families
Cenchrus purpureus, MapMan bin assignment (PLAZA 5.0)

Identifier: 18.4.1.29
Parent bin: Protein modification > phosphorylation > TKL protein kinase superfamily
Child terms with annotated genes: Protein modification > phosphorylation > TKL protein kinase superfamily > URK kinase families > protein kinase (URK-1) (7); Protein modification > phosphorylation > TKL protein kinase superfamily > URK kinase families > protein kinase (URK-2) (2); Protein modification > phosphorylation > TKL protein kinase superfamily > URK kinase families > protein kinase (URK-3) (2)

Protein modification > phosphorylation > TKL protein kinase superfamily > URK kinase families > protein kinase (URK-1) (7):
- GWHGAORA010102
- GWHGAORA011784
- GWHGAORA022980
- GWHGAORA023001
- GWHGAORA036746
- GWHGAORA046714
- GWHGAORA061670

Protein modification > phosphorylation > TKL protein kinase superfamily > URK kinase families > protein kinase (URK-2) (2):
- GWHGAORA061943
- GWHGAORA022669

Protein modification > phosphorylation > TKL protein kinase superfamily > URK kinase families > protein kinase (URK-3) (2):
GWHGAORA021731 GWHGAORA062786
